Clusters of the STRING functional association network
Organism: Streptomyces uncialis

Polyketide sugar unit biosynthesis, and DegT/DnrJ/EryC1/StrS aminotransferase: OKH96178.1, OKH96180.1, OKH96182.1, OKH96183.1, OKH96767.1, OKH96184.1, OKH96772.1, OKH96200.1, OKH94010.1, OKH94198.1, OKH94199.1, OKH93246.1, OKH92186.1
Polyketide sugar unit biosynthesis: OKH96178.1, OKH96180.1, OKH96182.1, OKH96183.1, OKH96767.1, OKH96184.1, OKH94010.1
Glutamine synthetase, N-terminal domain, and Glutamate biosynthetic process: OKH95359.1, OKH96218.1, glsA, OKH95272.1, OKH94875.1, OKH94011.1, OKH93631.1, gltD, gltD-2, OKH92978.1, OKH93101.1, OKH93114.1, OKH93128.1, OKH92191.1
Galactose metabolic process, and UDP-glucose metabolic process: OKH95377.1, OKH96722.1, OKH95978.1, OKH95979.1, OKH96037.1
Glutamate synthase activity, and GXGXG motif: OKH96218.1, gltD, gltD-2, OKH92978.1, OKH92191.1
Mixed, incl. UDP-glucose metabolic process, and Hexapeptide repeat: OKH95824.1, OKH96683.1, OKH94442.1, OKH94444.1, OKH90763.1
Isoprenoid biosynthetic process, and Phosphotransferase activity, for other substituted phosphate groups: idi, OKH95376.1, OKH95378.1, OKH95379.1, OKH95380.1, OKH96588.1, OKH95381.1, OKH95382.1, OKH95383.1, OKH96589.1, OKH95384.1, OKH95385.1, OKH95386.1, OKH96590.1, OKH95387.1, ispD, ispF, ispE, OKH96273.1, ispH, OKH96823.1, OKH94717.1, OKH93918.1, OKH94108.1, OKH93397.1, OKH93398.1, dxs, OKH92463.1, OKH92464.1, OKH92465.1, OKH92466.1, OKH92467.1, OKH92468.1, OKH92469.1, OKH92309.1, OKH91964.1, dxr, ispG, OKH91301.1, OKH90802.1, OKH90937.1, OKH91023.1, OKH91024.1, OKH91273.1, OKH90554.1, uppP, OKH88527.1
Isoprenoid biosynthetic process, and CDP-glycerol glycerophosphotransferase: idi, OKH95376.1, OKH95378.1, OKH95379.1, OKH95380.1, OKH96588.1, OKH95381.1, OKH95382.1, OKH95383.1, OKH96589.1, OKH95384.1, OKH95385.1, OKH95386.1, OKH96590.1, OKH95387.1, ispD, ispF, ispE, OKH96273.1, ispH, OKH96823.1, OKH93918.1, OKH94108.1, OKH93397.1, OKH93398.1, dxs, OKH92309.1, OKH91964.1, dxr, ispG, OKH90937.1, OKH91023.1, OKH91024.1, OKH91273.1, OKH90554.1, uppP, OKH88527.1
Isoprenoid biosynthetic process: idi, ispD, ispF, ispE, OKH96273.1, ispH, OKH96823.1, OKH93918.1, OKH94108.1, OKH93397.1, OKH93398.1, dxs, OKH92309.1, OKH91964.1, dxr, ispG, OKH90937.1, uppP, OKH88527.1
Prenyltransferase activity, and Glutamate/acetylglutamate kinase: idi, OKH96273.1, OKH96823.1, OKH93918.1, OKH94108.1, OKH93397.1, OKH93398.1, OKH92309.1, OKH91964.1, OKH90937.1, uppP, OKH88527.1
Polyprenol metabolic process, and Polyprenyl synthetase, conserved site: idi, OKH96273.1, OKH96823.1, OKH94108.1, OKH92309.1, OKH91964.1, OKH90937.1
Isopentenyl diphosphate metabolic process: ispD, ispF, ispE, ispH, dxs, dxr, ispG
Mixed, incl. CDP-glycerol glycerophosphotransferase, and Carotenoid biosynthetic process: OKH95378.1, OKH95379.1, OKH95380.1, OKH96588.1, OKH95381.1, OKH95382.1, OKH95383.1, OKH96589.1, OKH95384.1, OKH95385.1, OKH95386.1, OKH96590.1, OKH95387.1, OKH91023.1, OKH91024.1, OKH91273.1
Mixed, incl. CDP-glycerol glycerophosphotransferase, and CDP-diacylglycerol-glycerol-3-phosphate 3-phosphatidyltransferase activity: OKH95378.1, OKH95379.1, OKH95380.1, OKH96588.1, OKH95381.1, OKH95382.1, OKH95383.1, OKH91023.1, OKH91024.1, OKH91273.1
CDP-diacylglycerol-glycerol-3-phosphate 3-phosphatidyltransferase activity, and Nucleotidyl transferase domain: OKH95378.1, OKH95379.1, OKH95380.1, OKH96588.1, OKH95381.1
Carotenoid biosynthetic process, and Purine nucleosidase activity: OKH96589.1, OKH95384.1, OKH95385.1, OKH95386.1, OKH96590.1, OKH95387.1
Carotenoid biosynthetic process, and UbiE/COQ5 methyltransferase: OKH92463.1, OKH92464.1, OKH92465.1, OKH92467.1, OKH92468.1, OKH92469.1
Mixed, incl. Starch and sucrose metabolism, and Phosphoglycolate phosphatase-like, domain 2: OKH96634.1, OKH95727.1, OKH95822.1, OKH95823.1, OKH96798.1, glgB, OKH96568.1, OKH96569.1, glgE, OKH95159.1, OKH94400.1, OKH94518.1, OKH94519.1, OKH94520.1, OKH94543.1, OKH94544.1, OKH95130.1, OKH95131.1, OKH95132.1, OKH95133.1, OKH94308.1, OKH93438.1, OKH93440.1, OKH93441.1, OKH93501.1, OKH93502.1, OKH93653.1, OKH93655.1, OKH93222.1, OKH92653.1, OKH92720.1, OKH92721.1, OKH92723.1, OKH92739.1, OKH92016.1, OKH91431.1, OKH91433.1, OKH90836.1, OKH90840.1, OKH90841.1, OKH91311.1, OKH90842.1, OKH91316.1, OKH91069.1, OKH90744.1, OKH90270.1
Starch and sucrose metabolism, and Phosphoglycolate phosphatase-like, domain 2: OKH96634.1, OKH95727.1, OKH95822.1, OKH95823.1, OKH96798.1, glgB, OKH96568.1, OKH96569.1, glgE, OKH95159.1, OKH94400.1, OKH94518.1, OKH94519.1, OKH94520.1, OKH94543.1, OKH94544.1, OKH94308.1, OKH93438.1, OKH93440.1, OKH93441.1, OKH93653.1, OKH93655.1, OKH93222.1, OKH92653.1, OKH92720.1, OKH92721.1, OKH92723.1, OKH92739.1, OKH92016.1, OKH91431.1, OKH91433.1, OKH90836.1, OKH90840.1, OKH90841.1, OKH91311.1, OKH90842.1, OKH91316.1, OKH91069.1, OKH90744.1, OKH90270.1
Starch and sucrose metabolism, and Phosphoglycolate phosphatase-like, domain 2: OKH96634.1, OKH95727.1, OKH95822.1, OKH95823.1, OKH96798.1, glgB, OKH96568.1, OKH96569.1, glgE, OKH95159.1, OKH94400.1, OKH94518.1, OKH94519.1, OKH94520.1, OKH94543.1, OKH94544.1, OKH94308.1, OKH93438.1, OKH93440.1, OKH93441.1, OKH93222.1, OKH92653.1, OKH92720.1, OKH92721.1, OKH92723.1, OKH92739.1, OKH92016.1, OKH91433.1, OKH91316.1, OKH91069.1, OKH90744.1
Starch and sucrose metabolism, and Phosphoglycolate phosphatase-like, domain 2: OKH96634.1, OKH95822.1, OKH95823.1, OKH96798.1, glgB, OKH96568.1, OKH96569.1, glgE, OKH95159.1, OKH94400.1, OKH94543.1, OKH94544.1, OKH94308.1, OKH93438.1, OKH93440.1, OKH93441.1, OKH93222.1, OKH92653.1, OKH92739.1, OKH92016.1, OKH91433.1, OKH91316.1, OKH91069.1, OKH90744.1
Glycosyl hydrolase, family 13, catalytic domain, and Trehalose metabolic process: OKH95822.1, OKH95823.1, glgB, OKH96568.1, OKH96569.1, glgE, OKH93438.1, OKH93440.1, OKH93441.1, OKH92739.1, OKH91433.1, OKH91069.1
Mixed, incl. Glycogen metabolic process, and Glucan biosynthetic process: glgB, OKH96568.1, glgE, OKH93441.1, OKH91433.1, OKH91069.1
Peptide catabolic process, and Glutamine synthetase, N-terminal conserved site: OKH95359.1, OKH94011.1, OKH93631.1, OKH93101.1, OKH93114.1
Glycoside hydrolase family 65, C-terminal, and Haloacid dehalogenase-like hydrolase: OKH96798.1, OKH95159.1, OKH94400.1, OKH94543.1, OKH94544.1
Mixed, incl. Glycosyltransferase Family 4, and Six-hairpin glycosidase-like superfamily: OKH90836.1, OKH90840.1, OKH90841.1, OKH91311.1, OKH90842.1
Mixed, incl. Trehalose metabolic process, and Methyltransferase domain 25: OKH95130.1, OKH95131.1, OKH95132.1, OKH95133.1, OKH93501.1, OKH93502.1
Glycerophospholipid metabolism, and Thiamine metabolism: OKH95554.1, OKH95668.1, OKH96035.1, rsgA, OKH95269.1, OKH94922.1, OKH95285.1, OKH95065.1, OKH93969.1, OKH93970.1, OKH94123.1, OKH94124.1, OKH93255.1, rsgA-2, OKH93490.1, OKH93758.1, OKH93646.1, psd, OKH93792.1, OKH93191.1, OKH93220.1, OKH92430.1, OKH92750.1, OKH92431.1, OKH92432.1, OKH92475.1, OKH92479.1, OKH92528.1, OKH92558.1, OKH92559.1, OKH92656.1, OKH92658.1, OKH92725.1, OKH92263.1, OKH91827.1, OKH91602.1, gpsA, thiL, OKH91654.1, OKH91668.1, OKH90791.1, OKH90538.1, OKH90542.1, OKH90614.1, OKH90670.1, OKH90737.1, OKH90269.1, OKH90282.1, OKH90283.1, OKH90336.1
Glycerophospholipid metabolism, and Putative sugar-binding domain: OKH95668.1, OKH96035.1, OKH95269.1, OKH94922.1, OKH95285.1, OKH93969.1, OKH93970.1, OKH94123.1, OKH94124.1, OKH93255.1, OKH93646.1, psd, OKH93792.1, OKH93220.1, OKH92475.1, OKH92479.1, OKH92528.1, OKH92559.1, OKH92656.1, OKH92658.1, OKH92725.1, OKH92263.1, OKH91827.1, OKH91602.1, gpsA, OKH91654.1, OKH90791.1, OKH90538.1, OKH90614.1, OKH90670.1, OKH90737.1, OKH90282.1, OKH90283.1, OKH90336.1
Glycerophospholipid metabolic process, and CDP-alcohol phosphatidyltransferase: OKH95668.1, OKH96035.1, OKH94922.1, OKH95285.1, OKH93255.1, OKH93646.1, psd, OKH93792.1, OKH93220.1, OKH92528.1, OKH92559.1, OKH92725.1, OKH92263.1, OKH91602.1, gpsA, OKH91654.1, OKH90791.1, OKH90538.1, OKH90614.1, OKH90670.1, OKH90737.1
Phosphatidic acid metabolic process, and Inorganic polyphosphate/ATP-NAD kinase, N-terminal: OKH95668.1, OKH96035.1, OKH94922.1, OKH93792.1, OKH93220.1, OKH92559.1, OKH92725.1, OKH92263.1, OKH91602.1, gpsA, OKH90538.1, OKH90614.1, OKH90670.1
Phosphatidic acid metabolic process: OKH93220.1, OKH92559.1, OKH92725.1, OKH91602.1, gpsA
Mixed, incl. Inorganic polyphosphate/ATP-NAD kinase, N-terminal, and Phospholipase D-like domain: OKH95668.1, OKH96035.1, OKH94922.1, OKH93792.1, OKH92263.1, OKH90670.1
Cytidylyltransferase family, and CDP-diacylglycerol--glycerol-3-phosphate 3-phosphatidyltransferase: OKH95285.1, OKH93255.1, OKH92528.1, OKH91654.1, OKH90737.1
Mixed, incl. Oxidoreductase activity, acting on the CH-OH group of donors, quinone or similar compound as acceptor, and Putative sugar-binding domain: OKH95269.1, OKH93969.1, OKH93970.1, OKH94123.1, OKH94124.1, OKH92475.1, OKH92479.1, OKH92656.1, OKH92658.1, OKH91827.1, OKH90282.1, OKH90283.1, OKH90336.1
Oxidoreductase activity, acting on the CH-OH group of donors, quinone or similar compound as acceptor, and Glycerone kinase activity: OKH95269.1, OKH92656.1, OKH92658.1, OKH91827.1, OKH90282.1, OKH90283.1, OKH90336.1
Glycerophosphodiester phosphodiesterase domain, and RNHCP domain: OKH95554.1, rsgA, OKH95065.1, rsgA-2, OKH93490.1, OKH93758.1, OKH93191.1, OKH92431.1, OKH92558.1, thiL, OKH91668.1, OKH90542.1, OKH90269.1
Glycerophosphodiester phosphodiesterase domain: OKH93191.1, OKH92431.1, OKH91668.1, OKH90542.1, OKH90269.1
Proline metabolic process: OKH91568.1, OKH91569.1, proA, proB, proC
RNHCP domain, and RsgA GTPase domain: rsgA, rsgA-2, OKH93490.1, OKH93758.1, thiL
